Thymidylate biosynthesis in Leifsonia xyli sub cynodontis DSM 46306

Genome GCF_000470775.1 (Actinomycetota); 4 of 7 orthologous groups present.

- Dcd, dCTP deaminase (COG0717; EC 3.5.4.13): O159_RS12040 (WP_021756050.1, 201 aa)
  dCTP + H2O + H(+) = dUTP + NH4(+)
- Dut, dUTP pyrophosphatase (dUTPase) (COG0756; EC 3.6.1.23): O159_RS04980 (WP_021754655.1, 152 aa)
  dUTP + H2O = dUMP + diphosphate + H(+)
- ThyA, Thymidylate synthase (COG0207; EC 2.1.1.45): O159_RS07240 (WP_021755106.1, 269 aa)
  dUMP + (6R)-5,10-methylene-5,6,7,8-tetrahydrofolate = 7,8-dihydrofolate + dTMP
- Tmk, Thymidylate kinase (COG0125; EC 2.7.4.9): O159_RS10660 (WP_021755794.1, 211 aa)
  dTMP + ATP = dTDP + ADP
Not found in this genome: NrdD (COG1328), Dut2 (COG4508), ThyX (COG1351)
